A KEGG organism pathway
Organism: Arthrobacter jinronghuae (Prokaryotes > Bacteria > Actinomycetota > Arthrobacter)
The steps and any description are KEGG's general ones. This genome's genes are matched to them by orthology.

Interactions and regulation (reference wiring, genes placed by orthology):
* Key: -> activation, -| inhibition, => induced expression, =| repressed expression, --- binding, -+- dissociation, ..> indirect effect, -/- lost interaction, ... state change.
* Orthophosphate is linked to N2K98_04875 [phoR] group (N2K98_04875 [phoR], N2K98_04885 [phoR], N2K98_15410 [phoR], N2K98_16265 [phoR], N2K98_16665 [phoR]) (relation type not given)
* Orthophosphate is linked to N2K98_02290 [senX3] (relation type not given)
* N2K98_02290 [senX3] -> N2K98_02295 [regX3] (phosphorylation)
* N2K98_02295 [regX3] => pstS; N2K98_02290 [senX3]
* Potassium cation -> N2K98_08570 [kdpD]
* N2K98_08570 [kdpD] -> N2K98_08575 [kdpE] (phosphorylation)
* N2K98_08575 [kdpE] => kdpA; kdpB; kdpC
* mtrB -> mtrA (phosphorylation)
* mtrA => dnaA

Genes:
* N2K98_04875: cell wall metabolism sensor histidine kinase WalK [K07636; EC 2.7.13.3]
* N2K98_04885: cell wall metabolism sensor histidine kinase WalK [K07636; EC 2.7.13.3]
* N2K98_15410: ATP-binding protein [K07636; EC 2.7.13.3]
* N2K98_16265: PAS domain-containing sensor histidine kinase [K07636; EC 2.7.13.3]
* N2K98_16665: ATP-binding protein [K07636; EC 2.7.13.3]
* N2K98_02290: ATP-binding protein [K07768; EC 2.7.13.3]
* N2K98_02295: response regulator transcription factor [K07776]
* pstS (N2K98_00565): phosphate ABC transporter substrate-binding protein PstS [K02040]
* pstS (N2K98_16690): phosphate ABC transporter substrate-binding protein PstS [K02040]
* N2K98_02095: flagellin [K02406]
* N2K98_02090: sigma-70 family RNA polymerase sigma factor [K02405]
* N2K98_02180: MotA/TolQ/ExbB proton channel family protein [K02556]
* N2K98_08570: DUF4118 domain-containing protein [K07646; EC 2.7.13.3]
* N2K98_08575: response regulator [K07667]
* kdpA (N2K98_08555): potassium-transporting ATPase subunit KdpA [K01546]
* kdpB (N2K98_08560): potassium-transporting ATPase subunit KdpB [K01547; EC 7.2.2.6]
* kdpC (N2K98_08565): potassium-transporting ATPase subunit KdpC [K01548]
* N2K98_01255: tripartite tricarboxylate transporter permease [K07793]
* N2K98_01250: tripartite tricarboxylate transporter TctB family protein [K07794]
* N2K98_01245: tripartite tricarboxylate transporter substrate-binding protein [K07795]
* N2K98_08990: COX15/CtaA family protein [K02259; EC 1.17.99.9]
* N2K98_12415: trypsin-like peptidase domain-containing protein [K08372; EC 3.4.21.-]
* mtrB (N2K98_12305): MtrAB system histidine kinase MtrB [K07654; EC 2.7.13.3]
* mtrA (N2K98_12310): MtrAB system response regulator MtrA [K07670]
* dnaA (N2K98_00005): chromosomal replication initiator protein DnaA [K02313]
* N2K98_08225: M15 family metallopeptidase [K07260; EC 3.4.17.14]
* N2K98_10325: M15 family metallopeptidase [K07260; EC 3.4.17.14]
* N2K98_05920: CoA ester lyase [K01644; EC 4.1.3.34]
* N2K98_15665: CoA ester lyase [K01644; EC 4.1.3.34]
* N2K98_14220: nitrate reductase subunit alpha [K00370; EC 1.7.5.1, 1.7.99.-]
* narH (N2K98_14215): nitrate reductase subunit beta [K00371; EC 1.7.5.1, 1.7.99.-]
* narI (N2K98_14205): respiratory nitrate reductase subunit gamma [K00374; EC 1.7.5.1, 1.7.99.-]
* narJ (N2K98_14210): nitrate reductase molybdenum cofactor assembly chaperone [K00373]
* csrA (N2K98_02235): carbon storage regulator CsrA [K03563]
* N2K98_12130: ATPase, T2SS/T4P/T4SS family [K02283; EC 7.4.2.8]
* N2K98_14430: TadA family conjugal transfer-associated ATPase [K02283; EC 7.4.2.8]
* N2K98_14425: hypothetical protein [K12510]
* N2K98_12120: type II secretion system F family protein [K12511]
* N2K98_11050: P-II family nitrogen regulator [K04751]
* N2K98_06935: glutamine synthetase family protein [K01915; EC 6.3.1.2]
* glnA (N2K98_06995): type I glutamate--ammonia ligase [K01915; EC 6.3.1.2]
* N2K98_05415: TIGR00366 family protein [K02106]
* N2K98_07465: acetyl-CoA C-acetyltransferase [K00626; EC 2.3.1.9]
* N2K98_09175: acetyl-CoA C-acetyltransferase [K00626; EC 2.3.1.9]
* N2K98_13490: acetyl-CoA C-acetyltransferase [K00626; EC 2.3.1.9]
* N2K98_15080: acetyl-CoA C-acetyltransferase [K00626; EC 2.3.1.9]
* N2K98_06590: cation:dicarboxylase symporter family transporter [K11103]
* N2K98_14505: Crp/Fnr family transcriptional regulator [K10914]
* glsA (N2K98_03940): glutaminase A [K01425; EC 3.5.1.2]
* glsA (N2K98_08720): glutaminase A [K01425; EC 3.5.1.2]
* N2K98_07165: cytochrome ubiquinol oxidase subunit I [K00425; EC 7.1.1.7]
* cydB (N2K98_07170): cytochrome d ubiquinol oxidase subunit II [K00426; EC 7.1.1.7]
* N2K98_04900: low molecular weight phosphatase family protein [K25307; EC 3.1.3.48]

Compounds on the reference map, across all species:
Oxygen; Orthophosphate; L-Glutamate; D-Glucose; Manganese; Oxaloacetate; Zinc cation; Succinate; L-Aspartate; L-Glutamine; Copper; Nitrite; D-Glucose 6-phosphate; Fumarate; (S)-Malate; Citrate; Acetoacetate; CO; Potassium cation; Nitrate; Hydrogen; Nickel; Magnesium cation; Ubiquinone; Nitric oxide; L-Noradrenaline; Nitrogen; L-Adrenaline; Menaquinone; L-Fucose; Trimethylamine N-oxide; Bacitracin; Tetrathionate; (3R)-3-Hydroxydodecanoyl-[acyl-carrier protein]; 2-Demethylmenaquinone; Fe-enterobactin; Vancomycin; Lead; Polymyxin B; N-(3-(S)-Hydroxybutyryl)homoserine lactone; 3-Hydroxy-palmitic acid methyl ester; Ramoplanin A2; Colistin sulfate; Fe3+; AI-2; 3',5'-Cyclic diGMP; CAI-1; 12-Methyltetradecanoic acid; cis-11-Methyl-2-dodecenoic acid; AIP-1; CSP; AIP-2; AIP-3; AIP-4; AgrD1 peptide

Name of this pathway: Two-component system - Arthrobacter jinronghuae
KEGG pathway ajr02020
Class: Environmental Information Processing > Signal transduction

Two-component signal transduction systems enable bacteria to sense, respond, and adapt to changes in their environment or in their intracellular state. Each two-component system consists of a sensor protein-histidine kinase (HK) and a response regulator (RR). In the prototypical two-component pathway, the sensor HK phosphorylates its own conserved His residue in response to a signal(s) in the environment. Subsequently, the phosphoryl group of HK is transferred onto a specific Asp residue on the RR. The activated RR can then effect changes in cellular physiology, often by regulating gene expression. Two-component pathways thus often enable cells to sense and respond to stimuli by inducing changes in transcription.

Related pathways:
* Oxidative phosphorylation; Peptidoglycan biosynthesis; Nitrogen metabolism; Bacterial chemotaxis; Flagellar assembly; Bacterial secretion system
